IMP biosynthesis via salvage pathway in Actinomadura darangshiensis

Class: Purine metabolism. Proteins placed by automatic annotation (unreviewed entries).

Sub-pathway: IMP from hypoxanthine
Step 1 of 1: hypoxanthine phosphoribosyltransferase (EC 2.4.2.8). Genes: hpt (E1293_24685, A0A4R5AZE1)
  GMP + diphosphate = guanine + 5-phospho-alpha-D-ribose 1-diphosphate [RHEA:25424]
  IMP + diphosphate = hypoxanthine + 5-phospho-alpha-D-ribose 1-diphosphate [RHEA:17973]
